# Cell cycle organisation > DNA replication > initiation > GINS DNA replication fork maintenance complex > component SLD5

Organism: Lonicera japonica
Source: MapMan bin assignment (PLAZA 5.0)

Genes assigned to this bin (1):
- Lj3A833G37

Identifier: 13.2.2.5.4
Parent bin: Cell cycle organisation > DNA replication > initiation > GINS DNA replication fork maintenance complex
